Glycerol degradation via glycerol kinase pathway in Kalmanozyma brasiliensis GHG001

Class: Polyol metabolism. Proteins placed by automatic annotation (unreviewed entries).

Other members. Genes: PSEUBRA_SCAF14g01662 (V5GSI8)
